Organism: Medicago truncatula
Source: MapMan bin assignment (PLAZA 5.0)

Genes assigned to this bin (3):
- Medtr5g009640
- Medtr4g007180
- Medtr2g105100

MapMan bin: Lipid metabolism > fatty acid biosynthesis > plastidial fatty acid synthase (ptFAS) system > ketoacyl-ACP synthase (ptKAS) activities > ketoacyl-ACP synthase III
Identifier: 5.1.4.2.3
Parent bin: Lipid metabolism > fatty acid biosynthesis > plastidial fatty acid synthase (ptFAS) system > ketoacyl-ACP synthase (ptKAS) activities
